RNA biosynthesis > DNA-dependent RNA polymerase complexes > RNA polymerase IV complex > subunit NRPD3
Arabidopsis thaliana, MapMan bin assignment (MapMan store resource 532)

Identifier: 15.1.4.3
Parent bin: RNA biosynthesis > DNA-dependent RNA polymerase complexes > RNA polymerase IV complex

Genes assigned to this bin (2):
- NRPB3 (DNA-directed RNA polymerase family protein)
- NRPE3B (DNA-directed RNA polymerase family protein)
